A KEGG organism pathway
Organism: Polaribacter cellanae (Prokaryotes > Bacteria > Bacteroidota > Polaribacter)
Projected from a reference pathway through KEGG orthologs, so not all of it need apply to this organism.
Only part of this genome's gene assignments is listed here.

## Genes
- J3359_13725: polyribonucleotide nucleotidyltransferase [K00962; EC 2.7.7.8]
- ruvC (J3359_14705): crossover junction endodeoxyribonuclease RuvC [K01159; EC 3.1.21.10]
- dnaB (J3359_02535): replicative DNA helicase [K02314; EC 5.6.2.3]
- dnaG (J3359_14270): DNA primase [K02316; EC 2.7.7.101]
- polA (J3359_08975): DNA polymerase I [K02335; EC 2.7.7.7]
- dnaE (J3359_14670): DNA polymerase III subunit alpha [K02337; EC 2.7.7.7]
- dnaN (J3359_17815): DNA polymerase III subunit beta [K02338; EC 2.7.7.7]
- holA (J3359_01450): DNA polymerase III subunit delta [K02340; EC 2.7.7.7]
- J3359_08805: DNA polymerase III subunit delta' [K02341; EC 2.7.7.7]
- J3359_03810: ribonuclease H-like domain-containing protein [K02342; EC 2.7.7.7]
- J3359_13935: GIY-YIG nuclease family protein [K02342; EC 2.7.7.7]
- J3359_16140: 3'-5' exonuclease [K02342; EC 2.7.7.7]
- dnaX (J3359_04620): DNA polymerase III subunit gamma\/tau [K02343; EC 2.7.7.7]
- J3359_02835: DNA topoisomerase 3 [K03169; EC 5.6.2.1]
- ruvB (J3359_12710): Holliday junction branch migration DNA helicase RuvB [K03551; EC 5.6.2.4]
- recA (J3359_11010): recombination protein RecA [K03553]
- recO (J3359_08490): DNA repair protein RecO (recombination protein O) [K03584]
- recN (J3359_16805): DNA repair protein RecN (Recombination protein N) [K03631]
- J3359_00865: RecQ family ATP-dependent DNA helicase [K03654; EC 5.6.2.4]
- J3359_02000: RecQ family ATP-dependent DNA helicase [K03654; EC 5.6.2.4]
- recQ (J3359_15340): DNA helicase RecQ [K03654; EC 5.6.2.4]
- recG (J3359_01650): ATP-dependent DNA helicase RecG [K03655; EC 5.6.2.4]
- J3359_02700: UvrD-helicase domain-containing protein [K03657; EC 5.6.2.4]
- priA (J3359_02060): primosomal protein N' [K04066; EC 5.6.2.4]
- recR (J3359_00325): recombination protein RecR [K06187]
- recJ (J3359_07285): single-stranded-DNA-specific exonuclease [K07462; EC 3.1.-.-]

Name of this pathway: Homologous recombination - Polaribacter cellanae
KEGG pathway pcea03440
Class: Genetic Information Processing > Replication and repair

Homologous recombination (HR) is essential for the accurate repair of DNA double-strand breaks (DSBs), potentially lethal lesions. HR takes place in the late S-G2 phase of the cell cycle and involves the generation of a single-stranded region of DNA, followed by strand invasion, formation of a Holliday junction, DNA synthesis using the intact strand as a template, branch migration and resolution. It is investigated that RecA/Rad51 family proteins play a central role. The breast cancer susceptibility protein Brca2 and the RecQ helicase BLM (Bloom syndrome mutated) are tumor suppressors that maintain genome integrity, at least in part, through HR.
